Organism: Streptomyces kanamyceticus. Proteins placed by automatic annotation (unreviewed entries).

Other members. Genes: orf10 (A0A8F2FA72)

Pathway: UDP-alpha-D-xylose biosynthesis (nucleotide-sugar biosynthesis) in Streptomyces kanamyceticus.
